Organism: Sorghum bicolor
Source: MapMan bin assignment (PLAZA 5.0)

Gamma-glutamyl:cysteine ligase (1):
LOC8071269

Synthetase (2):
LOC8064622, LOC8068348

MapMan bin: Redox homeostasis > glutathione-based redox regulation > glutathione biosynthesis
Identifier: 10.3.1
Parent bin: Redox homeostasis > glutathione-based redox regulation
Child terms with annotated genes: Redox homeostasis > glutathione-based redox regulation > glutathione biosynthesis > gamma-glutamyl:cysteine ligase (1); Redox homeostasis > glutathione-based redox regulation > glutathione biosynthesis > glutathione synthetase (GS) (2)
